Organism: Chamaesiphon minutus PCC 6605. Proteins placed by automatic annotation (unreviewed entries).

Sub-pathway: pyridoxine 5'-phosphate from D-erythrose 4-phosphate
Step 4 of 5: 4-hydroxythreonine-4-phosphate dehydrogenase (EC 1.1.1.262). Genes: pdxA (Cha6605_3734, K9UJS8)
  4-(phosphooxy)-L-threonine + NAD(+) = 3-amino-2-oxopropyl phosphate + CO2 + NADH [RHEA:32275]
Step 5 of 5: pyridoxine 5'-phosphate synthase (EC 2.6.99.2). Genes: pdxJ (Cha6605_5255, K9UN91)
  3-amino-2-oxopropyl phosphate + 1-deoxy-D-xylulose 5-phosphate = pyridoxine 5'-phosphate + phosphate + 2 H2O + H(+) [RHEA:15265]

Pathway: pyridoxine 5'-phosphate biosynthesis (cofactor biosynthesis) in Chamaesiphon minutus PCC 6605.
